Solute transport > porins > outer membrane porin (OEP37)
Hordeum vulgare, MapMan bin assignment (PLAZA 5.0)

Identifier: 24.4.5
Parent bin: Solute transport > porins

Genes assigned to this bin (2):
- Horvu_MOREX_5H01G179100
- Horvu_MOREX_6H01G329400
